Clusters of the STRING functional association network
Organism: Enterococcus faecium

Mixed, incl. Symport, and Aminoacid dehydrogenase-like, N-terminal domain superfamily: MleP, mleA_1, AOM15082.1, AOM15517.1, AOM15654.1, AOM15656.1, dcuR, dcuS_2, dcuS_1, AOM17633.1
Mixed, incl. Symport, and Aminoacid dehydrogenase-like, N-terminal domain superfamily: MleP, mleA_1, dcuR, dcuS_2, dcuS_1
Mostly uncharacterized, incl. Threonine/Serine exporter, ThrE, and Uncharacterised membrane protein YitT: AOM15072.1, AOM15073.1, sigV, rsiV, xynD, PgdA, AOM15636.1, AOM15637.1, Ada, AOM16541.1, queG, AOM16543.1, AOM17097.1, yitT, oatA, AOM17520.1, ybaK_2, AOM17527.1, AOM17528.1, nrnA_2, phnA, AOM17531.1, AOM17535.1, lrp, tadA_1, AOM17658.1, yfkN, yutD, yutF, AOM17540.1
Mostly uncharacterized, incl. Armadillo-type fold, and Thioesterase domain: Ada, AOM16541.1, queG, AOM16543.1, AOM17097.1, ybaK_2, AOM17527.1, AOM17528.1, nrnA_2, phnA, AOM17531.1, AOM17535.1, lrp, tadA_1, AOM17658.1, yfkN, yutD, yutF, AOM17540.1
Mostly uncharacterized, incl. Armadillo-type fold, and Nucleotidase activity: Ada, AOM16541.1, queG, AOM16543.1, lrp, tadA_1, AOM17658.1, yfkN, yutD, yutF, AOM17540.1
Mixed, incl. Nucleotidase activity, and Aminobenzoate degradation: AOM17658.1, yfkN, yutD, yutF, AOM17540.1
Mixed, incl. Thioesterase domain, and Lactone catabolic process: AOM17097.1, ybaK_2, AOM17527.1, AOM17528.1, nrnA_2
Mixed, incl. Threonine/Serine exporter, ThrE, and Uncharacterised membrane protein YitT: AOM15072.1, AOM15073.1, sigV, rsiV, xynD, PgdA, AOM15636.1, AOM15637.1, yitT, oatA, AOM17520.1
Mixed, incl. Sigma-70, region 4, and Polysaccharide deacetylase: sigV, rsiV, xynD, PgdA, yitT, oatA
Mixed, incl. Amino acid/polyamine transporter I, and E1-E2 ATPase: ycaM, AOM15314.1, thiD, AOM17579.1, AOM15583.1, thiD2, hmpT, YwlG, AOM15906.1, AOM15907.1, AOM15923.1, GadC2, clcA_1, arcC, arcB, arcA, Crp, AOM16386.1, aaxC, nhaC, AOM16426.1, MgtA, ArcT, arcD, lysP, AOM16510.1, yecD_2, YkgC, ohrB_2, AOM16535.1, ManB, argR-2, ybxG, npr, EntB, gadC_3, pheDC, tyrS1, AOM16682.1, AOM16683.1, AOM16684.1, tdc, AOM16685.1, AOM16686.1, AOM16687.1, AOM16795.1, AOM16865.1, AOM16870.1, AOM16872.1, sapB, steT_2, AOM17532.1
Mixed, incl. Amino acid permease, and E1-E2 ATPase: ycaM, AOM15314.1, thiD, AOM17579.1, thiD2, hmpT, YwlG, AOM15906.1, AOM15907.1, AOM15923.1, GadC2, clcA_1, AOM16386.1, nhaC, AOM16426.1, MgtA, lysP, AOM16510.1, ybxG, EntB, gadC_3, pheDC, tyrS1, AOM16682.1, AOM16683.1, AOM16684.1, tdc, AOM16685.1, AOM16686.1, AOM16687.1, AOM16795.1, AOM16865.1, AOM16870.1, AOM16872.1, sapB, steT_2, AOM17532.1
Mixed, incl. Cation transport ATPase (P-type), and L-dopa metabolic process: thiD, thiD2, hmpT, YwlG, GadC2, clcA_1, nhaC, AOM16426.1, MgtA, EntB, gadC_3, pheDC, tyrS1, AOM16682.1, AOM16683.1, AOM16684.1, tdc, AOM16686.1, AOM16687.1, AOM16795.1, sapB
Mixed, incl. L-dopa metabolic process, and Protein of unknown function DUF1622: thiD, thiD2, hmpT, YwlG, GadC2, nhaC, EntB, gadC_3, pheDC, tyrS1, AOM16682.1, AOM16683.1, AOM16684.1, tdc, AOM16686.1, AOM16687.1
L-dopa metabolic process, and tRNA synthetases class I (W and Y): nhaC, EntB, pheDC, tyrS1, tdc
Proton-transporting ATP synthase complex, catalytic core F(1): atpB_1, atpH_1, atpA_1, atpG, atpD, atpC
Protein of unknown function DUF1622, and Amino acid permease: GadC2, gadC_3, AOM16684.1, AOM16686.1, AOM16687.1
Cation-transporting P-type ATPase, C-terminal, and Chloride transport: clcA_1, AOM16426.1, MgtA, AOM16795.1, sapB
Mixed, incl. Mga helix-turn-helix domain, and Haloacid dehalogenase-like hydrolase: ycaM, AOM15314.1, AOM17579.1, AOM15906.1, AOM15907.1, AOM15923.1, AOM16386.1, AOM16685.1, AOM16865.1, AOM16870.1, AOM16872.1, steT_2
Mga helix-turn-helix domain, and Haloacid dehalogenase-like hydrolase: AOM15314.1, AOM17579.1, AOM16386.1, AOM16865.1, AOM16870.1, AOM16872.1
Mixed, incl. Arginine metabolic process, and Amino acid antiporter: AOM15583.1, arcC, arcB, arcA, Crp, aaxC, ArcT, arcD, yecD_2, YkgC, ohrB_2, AOM16535.1, ManB, argR-2, npr
Amino acid antiporter, and Arginine catabolic process: arcC, arcB, arcA, aaxC, ArcT, arcD
Mixed, incl. Peroxidase, and Phosphoglucosamine mutase activity: yecD_2, YkgC, ohrB_2, AOM16535.1, ManB, argR-2, npr
Mixed, incl. Alpha/Beta hydrolase fold, and Protease: AOM14769.1, AOM14770.1, pepC, AOM15137.1, AOM15138.1, pepS, AcrR, AOM15481.1, AOM15547.1, mhqO, AOM15549.1, dtpT, AOM15846.1, AOM15918.1, AOM15919.1, LipA, Fms7, AOM15968.1, aes_1, AOM17602.1, pepQ, ychM, AOM16313.1, AOM16401.1, pcp, AOM16403.1, AOM16404.1, pepO, pepV, nnrD, AOM16769.1, AOM17632.1, ydfH_2, AOM17153.1, AOM17158.1, AOM17159.1, AOM17160.1, AOM17161.1, AOM17218.1, pepF1, AOM17220.1, AOM17221.1, pepF, AOM17411.1, catE, ampC, UbiE, aes_3
Mixed, incl. Alpha/Beta hydrolase fold, and Glyoxalase/Bleomycin resistance protein/Dioxygenase superfamily: AOM14769.1, AOM14770.1, AOM15137.1, AOM15138.1, AOM15481.1, AOM15547.1, mhqO, AOM15549.1, dtpT, AOM15918.1, AOM15919.1, LipA, Fms7, AOM15968.1, aes_1, AOM17602.1, ychM, AOM16313.1, AOM17153.1, AOM17158.1, AOM17159.1, AOM17160.1, AOM17161.1, AOM17411.1, catE, ampC, UbiE, aes_3
Mixed, incl. Alpha/beta hydrolase fold, and Ubiquinone and other terpenoid-quinone biosynthesis: AOM15137.1, AOM15138.1, dtpT, LipA, Fms7, AOM15968.1, aes_1, AOM17602.1, ychM, AOM16313.1, AOM17153.1, AOM17411.1, UbiE, aes_3
Alpha/beta hydrolase fold, and Ubiquinone and other terpenoid-quinone biosynthesis: LipA, Fms7, AOM15968.1, AOM17153.1, UbiE, aes_3
Mixed, incl. Glyoxalase/Bleomycin resistance protein/Dioxygenase superfamily, and Xylene degradation: AOM14769.1, AOM14770.1, AOM15481.1, AOM15547.1, mhqO, AOM15549.1, AOM15919.1, AOM17158.1, AOM17159.1, AOM17160.1, AOM17161.1, catE, ampC
Glyoxalase/Bleomycin resistance protein/Dioxygenase superfamily, and FMN-binding split barrel: AOM14769.1, AOM14770.1, AOM15547.1, mhqO, AOM15919.1
Mixed, incl. Protease, and YebC-like: pepC, pepS, AcrR, AOM15846.1, pepQ, AOM16401.1, pcp, AOM16403.1, AOM16404.1, pepO, pepV, nnrD, AOM16769.1, AOM17632.1, ydfH_2, AOM17218.1, pepF1, AOM17220.1, AOM17221.1, pepF
Mixed, incl. Aminopeptidase, and Metalloendopeptidase activity: pepC, pepS, AcrR, AOM15846.1, pepQ, AOM16401.1, pcp, AOM16403.1, AOM16404.1, pepO, pepV, pepF
Dipeptidase, and Thiol protease: pepC, pepQ, pepO, pepV, pepF
Mixed, incl. Thiol protease: AOM15846.1, AOM16401.1, pcp, AOM16403.1, AOM16404.1
Bacterial secretion system, and Foldase protein PrsA: secG, secA_2, yidC, ffh_2, yajC, ftsY, rnpA, oxaA, AOM17015.1, prsA_1-2, secG-2
Mixed, incl. Oxidoreductase activity, acting on a sulfur group of donors, disulfide as acceptor, and Ribonuclease J: AOM14938.1, aacA-aphD, AOM14940.1, AOM14941.1, rnjA, AOM15046.1, efrA, efrB, AOM15049.1, yrdA, FliG, msrA, msrC, AOM16433.1, AOM16434.1, AOM17614.1, AOM16435.1, AOM16436.1, efmA, AOM16583.1, msrA-2, TetL, AOM16773.1, msrB, msrA-3, yhhT_1, rnjB
Mixed, incl. Oxidoreductase activity, acting on a sulfur group of donors, disulfide as acceptor, and Ribonuclease J: rnjA, AOM15046.1, efrA, efrB, AOM15049.1, yrdA, FliG, msrA, msrC, efmA, msrA-2, TetL, msrB, msrA-3, rnjB
Type 1 protein exporter, and Bacterial transferase hexapeptide (six repeats): efrA, efrB, AOM15049.1, yrdA, efmA
Oxidoreductase activity, acting on a sulfur group of donors, disulfide as acceptor: msrA, msrC, msrA-2, TetL, msrB, msrA-3
Bacterial secretion system: secG, secA_2, yidC, ffh_2, ftsY, secG-2
Mixed, incl. Aminoglycoside phosphotransferase activity, and Transposition: AOM14938.1, aacA-aphD, AOM14940.1, AOM14941.1, AOM16433.1, AOM16434.1, AOM17614.1, AOM16435.1, AOM16436.1, AOM16773.1
Aminoglycoside phosphotransferase activity, and Acetyltransferase (GNAT) domain: AOM14938.1, aacA-aphD, AOM16434.1, AOM17614.1, AOM16435.1
